Organism: Setaria italica
Source: SetariaCyc table of 20230103 (computationally predicted pathway/genome database)

Steps:
1. L-leucine + 2-oxoglutarate <=> L-glutamate + 4-methyl-2-oxopentanoate (EC 2.6.1.6, 2.6.1.42)
   enzyme: leucine transaminase, encoded by Seita.9G481900, Seita.9G575700, Seita.9G397900, Seita.9G333300, Seita.9G575100, Seita.7G196500, Seita.2G062700
2. 4-methyl-2-oxopentanoate + coenzyme A + NAD+ => isovaleryl-CoA + CO2 + NADH (EC 1.2.1.25)
   no enzyme is linked to this step in the database
3. isovaleryl-CoA + an oxidized electron-transfer flavoprotein + H+ => 3-methylcrotonyl-CoA + a reduced electron-transfer flavoprotein (EC 1.3.8.4)
   enzyme: isovaleryl-CoA dehydrogenase, encoded by Seita.3G047800
4. 3-methylcrotonyl-CoA + hydrogen carbonate + ATP => 3-methylglutaconyl-CoA + ADP + phosphate + H+ (EC 6.4.1.4)
   enzyme: 3-methylcrotonyl-CoA carboxylase, encoded by Seita.6G151000, Seita.3G382100, Seita.3G382200
5. H2O + 3-methylglutaconyl-CoA => (S)-3-hydroxy-3-methylglutaryl-CoA (EC 4.2.1.18)
   enzyme: methylglutaconyl-CoA hydratase, encoded by Seita.1G256900, Seita.1G257000
6. (S)-3-hydroxy-3-methylglutaryl-CoA => acetoacetate + acetyl-CoA (EC 4.1.3.4)
   enzyme: hydroxymethylglutaryl-CoA lyase, encoded by Seita.5G047000, Seita.6G111400, Seita.6G128400, Seita.7G314500, Seita.8G022200

Genes (18): Seita.9G481900, Seita.9G575700, Seita.9G397900, Seita.9G333300, Seita.9G575100, Seita.7G196500, Seita.2G062700, Seita.3G047800, Seita.6G151000, Seita.3G382100, Seita.3G382200, Seita.1G256900, Seita.1G257000, Seita.5G047000, Seita.6G111400, Seita.6G128400, Seita.7G314500, Seita.8G022200

Pathway name: L-leucine degradation I

Identifier: LEU-DEG2-PWY
Pathway class: L-leucine Degradation
Evidence in the reference record: computational

Summary (from the reference record of this pathway):
In plants the branched-chain amino acids, leucine, isoleucine and valine, can be broken down. The end products of the catabolic pathways, acetyl-CoA, propionyl-CoA and acetoacetate, enter the TCA cycle to generate energy. The branched-chain amino acids promote their own degradations, but only during seed germination, senescence, or under sugar starvation. It suggests the degradation pathways provide alternative carbon sources for the plant during severe conditions. In addition, the branched-chain amino acids and their derived alpha-keto acids are cytotoxic. Thus the degradation pathways may be an important detoxification mechanism to prevent their build-up. Degradation of the three branched-chain amino acids shares the same enzymes for the initial steps. All the Arabidopsis enzymes for leucine degradation have been detected in mitochondria [PMID 14764908], suggesting a mitochondrial location of the pathway. A few later step enzymes for isoleucine and valine degradation were not detected in this organelle. Rather, they were found in peroxisomes. It is possible that the degradation of isoleucine and valine spans mitochondria and peroxisomes in Arabidopsis [PMID 14764908]. In some other plants including mung bean and sunflower, isolated peroxisomes can convert labeled branched-chain amino acids to propionyl- and acetyl-CoAs. It indicates peroxisomes could be the sole location of branched-chain amino acid degradation pathways in certain species [PMID 16666252, 16667190].
